Pentose phosphate pathway in Corynebacterium spheniscorum J11 PG 39
Subsystem of EMBL GEMs Corynebacterium spheniscorum J11 PG 39, a genome-scale metabolic model of Corynebacterium spheniscorum J11 PG 39. It holds 9 reactions and 8 genes.
The model file names no subsystems; reactions are grouped by the subsystem or pathway that their identifiers have in BiGG, VMH, KEGG or MetaCyc, so a group may be only a fragment of its pathway.

reaction | equation | compartment | EC | gene rule | PMID
FBA3: Sedoheptulose 1,7-bisphosphate D-glyceraldehyde-3-phosphate-lyase | Sedoheptulose 1,7-bisphosphate <-> Dihydroxyacetone phosphate + D-Erythrose 4-phosphate | cytosol | 4.1.2.13 | WP_092285929.1 | -
TALA: Transaldolase | Glyceraldehyde 3-phosphate + Sedoheptulose 7-phosphate <-> D-Erythrose 4-phosphate + D-Fructose 6-phosphate | cytosol | 2.2.1.2 | WP_092286152.1 | -
TKT2: Transketolase | D-Erythrose 4-phosphate + D-Xylulose 5-phosphate <-> D-Fructose 6-phosphate + Glyceraldehyde 3-phosphate | cytosol | 2.2.1.1 | WP_092286154.1 | -
TKT1: Transketolase | Alpha-D-Ribose 5-phosphate + D-Xylulose 5-phosphate <-> Glyceraldehyde 3-phosphate + Sedoheptulose 7-phosphate | cytosol | 2.2.1.1 | WP_092286154.1 | -
G6PDH2r: Glucose 6-phosphate dehydrogenase | D-Glucose 6-phosphate + NADP+ <-> 6-phospho-D-glucono-1,5-lactone + H+ + NADPH | cytosol | 1.1.1.49 | WP_092286148.1 | -
PGL: 6-phosphogluconolactonase | 6-phospho-D-glucono-1,5-lactone + H2O -> 6-Phospho-D-gluconate + H+ | cytosol | 3.1.1.31 | WP_092286201.1 | -
GND: Phosphogluconate dehydrogenase | 6-Phospho-D-gluconate + NADP+ -> CO2 + NADPH + D-Ribulose 5-phosphate | cytosol | 1.1.1.44 | WP_092285476.1 | -
RPE: Ribulose 5-phosphate 3-epimerase | D-Ribulose 5-phosphate <-> D-Xylulose 5-phosphate | cytosol | 5.1.3.1 | WP_092286119.1 | -
RPI: Ribose-5-phosphate isomerase | Alpha-D-Ribose 5-phosphate <-> D-Ribulose 5-phosphate | cytosol | 5.3.1.6 | WP_092283953.1 | -

Genes: WP_092285929.1, WP_092286148.1, WP_092285476.1, WP_092286201.1, WP_092286119.1, WP_092283953.1, WP_092286152.1, WP_092286154.1